MapMan bin: Protein translocation > nucleus > nucleocytoplasmic transport > Ran-activation accessory protein (RanBP1)
Species: Digitaria exilis
Database: MapMan bin assignment (PLAZA 5.0)
Identifier: 23.5.1.5
Parent bin: Protein translocation > nucleus > nucleocytoplasmic transport

Genes assigned to this bin (3):
- Dexi3A01G0026800
- Dexi3B01G0027590
- Dexi9A01G0038660
